# Vancomycin resistance - Aurantiacibacter gangjinensis
KEGG pathway egn01502
Organism: Aurantiacibacter gangjinensis (Prokaryotes > Bacteria > Alphaproteobacteria > Aurantiacibacter)
Derived from the reference map by orthology, which does not show that the pathway is active here.
Class: Human Diseases > Drug resistance: antimicrobial

Genes
  BMF35_a0175: D-alanine--D-alanine ligase [K01921; EC 6.3.2.4]
  BMF35_a2032: D-alanine--D-alanine ligase [K01921; EC 6.3.2.4]
  BMF35_a1933: Alanine racemase [K01775; EC 5.1.1.1]
  BMF35_a0182: UDP-N-acetylmuramoylalanyl-D-glutamyl-2,6-diaminopimelate--D-alanyl-D-alanine ligase [K01929; EC 6.3.2.10]
  BMF35_a0181: Phospho-N-acetylmuramoyl-pentapeptide-transferase [K01000; EC 2.7.8.13]
  BMF35_a0178: UDP-N-acetylglucosamine--N-acetylmuramyl-(pentapeptide) pyrophosphoryl-undecaprenol N-acetylglucosamine transferase [K02563; EC 2.4.1.227]
